UMP biosynthesis via salvage pathway in Kitasatospora viridis

Class: Pyrimidine metabolism. Proteins placed by automatic annotation (unreviewed entries).

Sub-pathway: UMP from uracil
Step 1 of 1: uracil phosphoribosyltransferase (EC 2.4.2.9). Genes: upp (FHX73_112863, A0A561UI53)
  UMP + diphosphate = 5-phospho-alpha-D-ribose 1-diphosphate + uracil [RHEA:13017]
